# Redox homeostasis > ascorbate-based redox regulation > plastidial ascorbate peroxidase (APX)

Organism: Lotus japonicus
Source: MapMan bin assignment (MapMan store resource 543)

Genes assigned to this bin (1):
- lotjagi1g1v0261800

Identifier: 10.5.3
Parent bin: Redox homeostasis > ascorbate-based redox regulation
